One subsystem of AGORA2 Bifidobacterium longum ERR2230120, a genome-scale metabolic model of Bifidobacterium longum ERR2230120, version 2.01: 14 reactions and 14 genes.

reaction | equation | compartment | EC | gene rule | PMID
aspartate kinase, irreversible | L-aspartate + ATP → 4-Phospho-L-aspartate + ADP | cytosol | - | ERR2230120.contigs.RAST.CDS.2025 or ERR2230120.contigs.RAST.CDS.2024 | -
aspartate-semialdehyde dehydrogenase | L-Aspartate 4-semialdehyde + NADP+ + phosphate ⇌ 4-Phospho-L-aspartate + H+ + NADPH | cytosol | 1.2.1.11 | ERR2230120.contigs.RAST.CDS.2023 | -
glycine cleavage complex | S-Aminomethyldihydrolipoylprotein + 5,6,7,8-Tetrahydrofolate → Dihydrolipolprotein + 5,10-Methylenetetrahydrofolate + Ammonium | cytosol | 2.1.2.10 | unknown gene and ERR2230120.contigs.RAST.CDS.107 | -
glycine-cleavage complex | Dihydrolipolprotein + NAD+ → H+ + Lipoylprotein + NADH | cytosol | 1.8.1.4 | ERR2230120.contigs.RAST.CDS.1848 or (ERR2230120.contigs.RAST.CDS.107 and unknown gene) or (ERR2230120.contigs.RAST.CDS.107 and unknown genes | -
Glycine Hydroxymethyltransferase, Reversible | L-serine + 5,6,7,8-Tetrahydrofolate ⇌ Glycine + H2O + 5,10-Methylenetetrahydrofolate | cytosol | 2.1.2.1 | ERR2230120.contigs.RAST.CDS.1807 | -
homoserine dehydrogenase (NADH) | L-homoserine + NAD+ ⇌ L-Aspartate 4-semialdehyde + H+ + NADH | cytosol | 1.1.1.3 | ERR2230120.contigs.RAST.CDS.658 | -
homoserine dehydrogenase (NADPH) | L-homoserine + NADP+ ⇌ L-Aspartate 4-semialdehyde + H+ + NADPH | cytosol | 1.1.1.3 | ERR2230120.contigs.RAST.CDS.658 | -
homoserine kinase | ATP + L-homoserine → ADP + H+ + O-phosphonato-L-homoserine(2-) | cytosol | 2.7.1.39 | ERR2230120.contigs.RAST.CDS.657 | -
Threonine Synthase | H2O + O-phosphonato-L-homoserine(2-) → phosphate + L-threonine | cytosol | 4.2.3.1 | ERR2230120.contigs.RAST.CDS.1808 | -
Threonine aldolase | L-threonine → Acetaldehyde + Glycine | cytosol | - | ERR2230120.contigs.RAST.CDS.1331 | -
L-Threonine Deaminase | L-threonine → 2-Oxobutanoate + Ammonium | cytosol | 4.3.1.19 | ERR2230120.contigs.RAST.CDS.374 | -
3-Phospho-D-glycerateNAD+ 2-oxidoreductase | 3-Phospho-D-glycerate + NAD+ ⇌ 3-phosphonatooxypyruvate(3-) + H+ + NADH | cytosol | 1.1.1.95 | ERR2230120.contigs.RAST.CDS.929 | -
Phosphoserine Transaminase | 3-phosphonatooxypyruvate(3-) + L-glutamate → 2-Oxoglutarate + O-Phospho-L-serine | cytosol | 2.6.1.52 | ERR2230120.contigs.RAST.CDS.1565 | -
Phosphoserine Phosphatase (L-Serine) | H2O + O-Phospho-L-serine → phosphate + L-serine | cytosol | 3.1.3.3 | ERR2230120.contigs.RAST.CDS.482 | -

Genes: ERR2230120.contigs.RAST.CDS.2023, ERR2230120.contigs.RAST.CDS.2025, ERR2230120.contigs.RAST.CDS.2024, ERR2230120.contigs.RAST.CDS.107, ERR2230120.contigs.RAST.CDS.1848, ERR2230120.contigs.RAST.CDS.1807, ERR2230120.contigs.RAST.CDS.658, ERR2230120.contigs.RAST.CDS.657, ERR2230120.contigs.RAST.CDS.929, ERR2230120.contigs.RAST.CDS.1565, ERR2230120.contigs.RAST.CDS.482, ERR2230120.contigs.RAST.CDS.1331, ERR2230120.contigs.RAST.CDS.374, ERR2230120.contigs.RAST.CDS.1808

Subsystem: Glycine, serine, alanine, and threonine metabolism